butanol and isobutanol biosynthesis (engineered) in Saccharina japonica
Subsystem of sjapgem S.japonica carotenoid curated, a genome-scale metabolic model of Saccharina japonica. It holds 4 reactions and 6 genes.

1. glycine oxidase
   H2O + glycine + oxygen => ammonium + glyoxylate + hydrogen peroxide  (cytosol)
   Genes: SJ17412

2. 3-ethylmalate dehydrogenase
   NAD+ + 3-ethylmalate => 2-oxovalerate + CO2 + NADH  (cytosol)
   Genes: SJ21291

3. rxn02527
   butan-1-ol + NAD+ <=> butan-1-al + NADH + H+  (cytosol)
   Genes: SJ09853

4. alcohol dehydrogenase (NAD)
   isobutanol + NAD+ <=> H+ + isobutanal + NADH  (cytosol)
   Genes: (SJ21601) or (SJ14768) or (SJ07759)

Genes: SJ17412, SJ21291, SJ09853, SJ21601, SJ14768, SJ07759